sucrose biosynthesis I (from photosynthesis)

Organism: Humulus lupulus
Source: HopCyc enzyme list, placed on PMN pathways by enzyme name (computationally predicted pathway/genome database)

Identifier: SUCSYN-PWY
Synonyms: sucrose biosynthesis I (from Calvin cycle intermediates); sucrose biosynthesis I
Pathway class: Sucrose Biosynthesis
Sub-pathways: UDP-α-D-glucose biosynthesis I
Linked pathways: glycerone phosphate -> Calvin-Benson-Bassham cycle; 3-phospho-D-glycerate -> Calvin-Benson-Bassham cycle
Expected taxonomic range: Cyanobacteriota; Viridiplantae
Evidence in the reference record: experimental
References: PMID 21253566, 15012202

Summary (from the reference record of this pathway):
Triose phosphate, the product of photosynthetic carbon fixation, is transported from the chloroplast into the cytoplasm. In the cytoplasm, it is transformed to hexose phosphate by enzymes of the gluconeogenesis pathway. These hexoses are used in sucrose biosynthesis in the cytoplasm. Sucrose is thus the principal product of carbon fixation during photosynthesis. It is the form in which most fixed organic carbon is translocated from photosynthetic tissue to non-photosynthetic organs. Sucrose provides substrates for storage glycosides such as starch and fructans. Storage glycosides including sucrose are mobilized and utilized during seed germination and plant growth. The last step of sucrose biosynthesis involves the enzymatic reaction of either sucrose-6-phosphate phosphorylase, or sucrose synthase. The latter one was speculated not to be the case in vivo. Under most physiological conditions, sucrose synthase is usually assigned a role in sucrose cleavage rather than its synthesis.

Reactions in order:
1. 3-phospho-D-glycerate + ATP <=> 3-phospho-D-glyceroyl phosphate + ADP (EC 2.7.2.3; PHOSGLYPHOS-RXN)
   enzyme: phosphoglycerate kinase, encoded by 000732F.G22, 000493F.G9, 000661F.G42, 000661F.G43
2. H+ + 3-phospho-D-glyceroyl phosphate + NADH <=> D-glyceraldehyde 3-phosphate + phosphate + NAD+ (EC 1.2.1.12; GAPOXNPHOSPHN-RXN)
   enzyme: glyceraldehyde-3-phosphate dehydrogenase, encoded by 000623F.G55, 000574F.G12, 000076F.G61, 002328F.G22, 003346F.G4, 001714F.G16, 001329F.G48, 004166F.G6, 005984F.G7, 001074F.G9, 004935F.G2, 002397F.G3, 002848F.G5, 000849F.G22, 000623F.G54, 003381F.G11, 000737F.G26, 000136F.G51, 002893F.G2, 003635F.G6, 000960F.G8, 005516F.G8, 000960F.G27, 000037F.G74, 000038F.G60, 004928F.G1, 002480F.G2, 004935F.G5, 001891F.G15, 001324F.G5, 001262F.G31
3. glycerone phosphate + D-glyceraldehyde 3-phosphate <=> β-D-fructofuranose 1,6-bisphosphate (EC 4.1.2.13; F16ALDOLASE-RXN)
   enzyme: fructose-bisphosphate aldolase, encoded by 002422F.G28, 000562F.G7, 000817F.G2, 001718F.G19, 002708F.G13, 000161F.G9, 000069F.G92, 000161F.G10, 001718F.G18, 000710F.G21
4. β-D-fructofuranose 1,6-bisphosphate + H2O => β-D-fructofuranose 6-phosphate + phosphate (EC 3.1.3.11; F16BDEPHOS-RXN; location: periplasm (sensu Gram-negative Bacteria), cytosol)
   enzyme: fructose-1,6-bisphosphatase, encoded by 000008F.G154, 000673F.G15, 002052F.G2, 007084F.G2, 001491F.G24, 005687F.G13, 000112F.G45
5. β-D-fructofuranose 6-phosphate <=> α-D-glucose 6-phosphate (EC 5.3.1.9; PGLUCISOM-RXN)
   enzyme: glucose-6-phosphate isomerase, encoded by 001011F.G68, 002176F.G20, 002196F.G28, 003081F.G8, 001011F.G67, 000288F.G24, 002176F.G21, 001538F.G12, 000376F.G1, 003276F.G2, 001538F.G11
[UDP-α-D-glucose biosynthesis I]
6. D-glucopyranose 6-phosphate <=> α-D-glucopyranose 1-phosphate (EC 5.4.2.2; PHOSPHOGLUCMUT-RXN)
   enzyme: phosphoglucomutase, encoded by 007148F.G2, 001623F.G15, 006165F.G11, 000261F.G14, 000934F.G11, 010666F.G3, 000119F.G33, 000279F.G22
7. α-D-glucopyranose 1-phosphate + UTP + H+ <=> UDP-α-D-glucose + diphosphate (EC 2.7.7.64, 2.7.7.9; GLUC1PURIDYLTRANS-RXN)
   no enzyme is linked to this step in the database
8. UDP-α-D-glucose + β-D-fructofuranose 6-phosphate => sucrose 6F-phosphate + UDP + H+ (EC 2.4.1.14; SUCROSE-PHOSPHATE-SYNTHASE-RXN)
   enzyme: sucrose phosphate synthase, encoded by 005238F.G6, 002897F.G11, 000471F.G32, 001366F.G7, 001986F.G6, 001066F.G36, 000898F.G4, 005264F.G2, 001675F.G3, 002459F.G16, 002114F.G15, 001066F.G35, 001675F.G4, 001066F.G34, 000508F.G27, 002897F.G12, 001256F.G2, 000475F.G12, 003999F.G11, 002364F.G8, 002366F.G6, 000394F.G23, 000471F.G33, 000746F.G19, 002603F.G16, 004290F.G11, 001199F.G26, 000746F.G32, 000253F.G21, 002459F.G15
   follows step 4
9. sucrose 6F-phosphate + H2O => sucrose + phosphate (EC 3.1.3.24; SUCROSE-PHOSPHATASE-RXN)
   enzyme: sucrose phosphate phosphatase, encoded by 000467F.G35, 000950F.G14, 003620F.G25, 000297F.G35

Genes (105): 000732F.G22, 000493F.G9, 000661F.G42, 000661F.G43, 000623F.G55, 000574F.G12, 000076F.G61, 002328F.G22, 003346F.G4, 001714F.G16, 001329F.G48, 004166F.G6, 005984F.G7, 001074F.G9, 004935F.G2, 002397F.G3, 002848F.G5, 000849F.G22, 000623F.G54, 003381F.G11, 000737F.G26, 000136F.G51, 002893F.G2, 003635F.G6, 000960F.G8, 005516F.G8, 000960F.G27, 000037F.G74, 000038F.G60, 004928F.G1, 002480F.G2, 004935F.G5, 001891F.G15, 001324F.G5, 001262F.G31, 002422F.G28, 000562F.G7, 000817F.G2, 001718F.G19, 002708F.G13, 000161F.G9, 000069F.G92, 000161F.G10, 001718F.G18, 000710F.G21, 000008F.G154, 000673F.G15, 002052F.G2, 007084F.G2, 001491F.G24, 005687F.G13, 000112F.G45, 001011F.G68, 002176F.G20, 002196F.G28, 003081F.G8, 001011F.G67, 000288F.G24, 002176F.G21, 001538F.G12, 000376F.G1, 003276F.G2, 001538F.G11, 007148F.G2, 001623F.G15, 006165F.G11, 000261F.G14, 000934F.G11, 010666F.G3, 000119F.G33, 000279F.G22, 005238F.G6, 002897F.G11, 000471F.G32, 001366F.G7, 001986F.G6, 001066F.G36, 000898F.G4, 005264F.G2, 001675F.G3, 002459F.G16, 002114F.G15, 001066F.G35, 001675F.G4, 001066F.G34, 000508F.G27, 002897F.G12, 001256F.G2, 000475F.G12, 003999F.G11, 002364F.G8, 002366F.G6, 000394F.G23, 000471F.G33, 000746F.G19, 002603F.G16, 004290F.G11, 001199F.G26, 000746F.G32, 000253F.G21, 002459F.G15, 000467F.G35, 000950F.G14, 003620F.G25, 000297F.G35
